Solute transport > channels > MCU calcium uniporter complex > regulator component MICU
Gossypium hirsutum, MapMan bin assignment (PLAZA 5.0)

Identifier: 24.3.15.2
Parent bin: Solute transport > channels > MCU calcium uniporter complex

Genes assigned to this bin (7):
Gohir.A06G099600, Gohir.A08G091200, Gohir.A13G180800, Gohir.D03G045650, Gohir.D06G101800, Gohir.D08G101700, Gohir.D13G188600
